Arginine and proline metabolism - Limnospira indica
KEGG pathway lix00330
Organism: Limnospira indica (Prokaryotes > Bacteria > Cyanobacteriota > Limnospira)
Derived from the reference map by orthology, which does not show that the pathway is active here.
Only part of this genome's gene assignments is listed here.
Class: Metabolism > Amino acid metabolism

Proline biosynthesis, glutamate => proline (module M00015, complete in this genome)
Step 1: L-Glutamate => L-Glutamyl 5-phosphate. ATP + L-Glutamate <=> ADP + L-Glutamyl 5-phosphate (R00239, EC 2.7.2.11). Catalysed by glutamate 5-kinase: proB (H2674_22315).
Step 2: L-Glutamyl 5-phosphate => L-Glutamate 5-semialdehyde. Reaction R03313.
Step 3: L-Glutamate 5-semialdehyde <=> (S)-1-Pyrroline-5-carboxylate. L-Glutamate 5-semialdehyde <=> (S)-1-Pyrroline-5-carboxylate + H2O (R03314). Non-enzymatic.
Step 4: (S)-1-Pyrroline-5-carboxylate <=> L-Proline. L-Proline + NADP+ <=> (S)-1-Pyrroline-5-carboxylate + NADPH + H+ (R01251, EC 1.5.1.2). Catalysed by pyrroline-5-carboxylate reductase: proC (H2674_23210).

Proline degradation, proline => glutamate (module M00970, complete in this genome)
Step 1: L-Proline => (S)-1-Pyrroline-5-carboxylate. L-Proline + Quinone <=> (S)-1-Pyrroline-5-carboxylate + Hydroquinone (R01253, EC 1.5.5.2). Catalysed by RHH-type transcriptional regulator, proline utilization regulon repressor / proline dehydrogenase / delta 1-pyrroline-5-carboxylate dehydrogenase: pruA (H2674_14065).
Step 2: (S)-1-Pyrroline-5-carboxylate <=> L-Glutamate 5-semialdehyde. L-Glutamate 5-semialdehyde <=> (S)-1-Pyrroline-5-carboxylate + H2O (R03314). Non-enzymatic.
Step 3: L-Glutamate 5-semialdehyde => L-Glutamate. L-Glutamate 5-semialdehyde + NADP+ + H2O <=> L-Glutamate + NADPH + H+ (R13148, EC 1.2.1.88). Catalysed by RHH-type transcriptional regulator, proline utilization regulon repressor / proline dehydrogenase / delta 1-pyrroline-5-carboxylate dehydrogenase: pruA.

Polyamine biosynthesis, arginine => agmatine => putrescine => spermidine (module M00133, partly present)
Step 1: L-Arginine => Agmatine. L-Arginine <=> Agmatine + CO2 (R00566, EC 4.1.1.19). Catalysed by arginine decarboxylase: speA (H2674_23570).
Step 2: Agmatine => Putrescine. Reaction R01157.
Step 3: New starting compound: S-Adenosyl-L-methionine => S-Adenosylmethioninamine. S-Adenosyl-L-methionine + H+ <=> S-Adenosylmethioninamine + CO2 (R00178, EC 4.1.1.50). Catalysed by S-adenosylmethionine decarboxylase: speD (H2674_15535), speD (H2674_23990).
Step 4: S-Adenosylmethioninamine + Putrescine => Spermidine. Reaction R01920.

Further reactions
N4-Acetylaminobutanal => 4-Acetamidobutanoate. N4-Acetylaminobutanal + NAD+ + H2O <=> 4-Acetamidobutanoate + NADH + H+ (R05050, EC 1.2.1.3). Catalysed by aldehyde dehydrogenase (NAD+): H2674_25505.
(S)-1-Pyrroline-5-carboxylate <=> L-Proline. L-Proline + NAD+ <=> (S)-1-Pyrroline-5-carboxylate + NADH + H+ (R01248, EC 1.5.1.2). Catalysed by pyrroline-5-carboxylate reductase: proC.
L-Arginine => L-Ornithine. L-Arginine + 2 H2O <=> L-Ornithine + CO2 + 2 Ammonia (R13308, EC 3.5.3.27). Catalysed by arginine dihydrolase / ornithine cyclodeaminase: H2674_23545.
4-Aminobutyraldehyde => 4-Aminobutanoate. 4-Aminobutyraldehyde + NADP+ + H2O <=> 4-Aminobutanoate + NADPH + H+ (R01986, EC 1.2.1.3). Catalysed by aldehyde dehydrogenase (NAD+): H2674_25505.
4-Aminobutyraldehyde => 4-Aminobutanoate. 4-Aminobutyraldehyde + NAD+ + H2O <=> 4-Aminobutanoate + NADH + H+ (R02549, EC 1.2.1.3). Catalysed by aldehyde dehydrogenase (NAD+): H2674_25505.
N1-(3-Aminopropyl)agmatine => Urea + Spermidine. N1-(3-Aminopropyl)agmatine + H2O <=> Spermidine + Urea (R10347, EC 3.5.3.24). Catalysed by N1-aminopropylagmatine ureohydrolase: speB (H2674_14535).
L-Glutamate 5-semialdehyde => L-Glutamate. L-Glutamate 5-semialdehyde + NAD+ + H2O <=> L-Glutamate + NADH + H+ (R00245, EC 1.2.1.88). Catalysed by RHH-type transcriptional regulator, proline utilization regulon repressor / proline dehydrogenase / delta 1-pyrroline-5-carboxylate dehydrogenase: pruA.
(S)-1-Pyrroline-5-carboxylate => L-Glutamate. (S)-1-Pyrroline-5-carboxylate + NAD+ + 2 H2O <=> L-Glutamate + NADH + H+ (R00707, EC 1.2.1.88). Catalysed by RHH-type transcriptional regulator, proline utilization regulon repressor / proline dehydrogenase / delta 1-pyrroline-5-carboxylate dehydrogenase: pruA.
L-1-Pyrroline-3-hydroxy-5-carboxylate => Hydroxyproline. Hydroxyproline + NAD+ <=> L-1-Pyrroline-3-hydroxy-5-carboxylate + NADH + H+ (R03291, EC 1.5.1.2). Catalysed by pyrroline-5-carboxylate reductase: proC.
L-1-Pyrroline-3-hydroxy-5-carboxylate => Hydroxyproline. Hydroxyproline + NADP+ <=> L-1-Pyrroline-3-hydroxy-5-carboxylate + NADPH + H+ (R03293, EC 1.5.1.2). Catalysed by pyrroline-5-carboxylate reductase: proC.
L-4-Hydroxyglutamate semialdehyde => L-erythro-4-Hydroxyglutamate. L-erythro-4-Hydroxyglutamate + NADH + H+ <=> L-4-Hydroxyglutamate semialdehyde + NAD+ + H2O (R05051, EC 1.2.1.88). Catalysed by RHH-type transcriptional regulator, proline utilization regulon repressor / proline dehydrogenase / delta 1-pyrroline-5-carboxylate dehydrogenase: pruA.
L-1-Pyrroline-3-hydroxy-5-carboxylate => L-erythro-4-Hydroxyglutamate. L-1-Pyrroline-3-hydroxy-5-carboxylate + NAD+ + 2 H2O <=> L-erythro-4-Hydroxyglutamate + NADH + H+ (R04444, EC 1.2.1.88). Catalysed by RHH-type transcriptional regulator, proline utilization regulon repressor / proline dehydrogenase / delta 1-pyrroline-5-carboxylate dehydrogenase: pruA.
L-1-Pyrroline-3-hydroxy-5-carboxylate => L-erythro-4-Hydroxyglutamate. L-1-Pyrroline-3-hydroxy-5-carboxylate + NADP+ + 2 H2O <=> L-erythro-4-Hydroxyglutamate + NADPH + H+ (R04445, EC 1.2.1.88). Catalysed by RHH-type transcriptional regulator, proline utilization regulon repressor / proline dehydrogenase / delta 1-pyrroline-5-carboxylate dehydrogenase: pruA.
L-Ornithine <=> L-Proline. L-Ornithine <=> L-Proline + Ammonia (R00671, EC 4.3.1.12). Catalysed by arginine dihydrolase / ornithine cyclodeaminase: H2674_23545.
Peptide => L-Proline. Peptide + H2O <=> L-Proline + Peptide (R00135, EC 3.4.11.5). Catalysed by proline iminopeptidase: pip (H2674_07625).

Modules complete in this genome
Proline biosynthesis, glutamate => proline (M00015)
Proline degradation, proline => glutamate (M00970)
